A KEGG organism pathway
Organism: Kwoniella dendrophila (Eukaryotes > Fungi > Basidiomycetes > Tremellomycetes)
Genes are placed on KEGG's reference pathway by orthology. The organism may not use every step.

Interactions and regulation (reference wiring, genes placed by orthology)
  Key: -> activation, -| inhibition, => induced expression, =| repressed expression, --- binding, -+- dissociation, ..> indirect effect, -/- lost interaction, ... state change.
  L201_006794 -> L201_003986

Genes
  L201_001744 (91092416): 6-phosphofructokinase 1 [K00850; EC 2.7.1.11]
  L201_003114 (91093785): enolase 1/2/3 [K01689; EC 4.2.1.11]
  L201_007422 (91098091): exosome complex component RRP45 [K03678]
  L201_004470 (91095140): uncharacterized protein [K03679]
  L201_004104 (91094774): molecular chaperone DnaK [K04043]
  L201_004880 (91095550): chaperonin GroEL [K04077; EC 5.6.1.7]
  L201_003802 (91094472): exosome complex component CSL4 [K07573]
  L201_004835 (91095505): CCR4-NOT transcription complex subunit 4 [K10643; EC 2.3.2.27]
  L201_002141 (91092813): exosome complex component RRP41 [K11600]
  L201_002173 (91092845): PAB-dependent poly(A)-specific ribonuclease subunit 2 [K12571; EC 3.1.13.4]
  L201_006330 (91096999): CCR4-NOT transcription complex subunit 3 [K12580]
  L201_003986 (91094656): CCR4-NOT transcription complex subunit 7/8 [K12581]
  L201_003280 (91093950): m7GpppX diphosphatase [K12584; EC 3.6.1.59]
  L201_001867 (91092539): exosome complex exonuclease DIS3/RRP44 [K12585; EC 3.1.13.-]
  L201_007005 (91097674): exosome complex component RRP43 [K12586]
  L201_001572 (91092244): exosome complex component MTR3 [K12587]
  L201_005966 (91096636): exosome complex component RRP42 [K12589]
  L201_002169 (91092841): exosome complex component RRP46 [K12590]
  L201_001012 (91091684): exosome complex exonuclease RRP6 [K12591; EC 3.1.13.-]
  L201_004353 (91095023): exosome complex protein LRP1 [K12592]
  L201_004268 (91094938): protein AIR1/2 [K12597]
  L201_002041 (91092713): ATP-dependent RNA helicase DOB1 [K12598; EC 5.6.2.6]
  L201_006487 (91097156): antiviral helicase SKI2 [K12599; EC 5.6.2.6]
  L201_003672 (91094342): superkiller protein 3 [K12600]
  L201_000523 (91091195): WD repeat-containing protein 61 [K12602]
  L201_006881 (91097550): CCR4-NOT transcription complex subunit 6 [K12603; EC 3.1.13.4]
  L201_002914 (91093585): CCR4-NOT transcription complex subunit 1 [K12604]
  L201_001148 (91091820): CCR4-NOT transcription complex subunit 2 [K12605]
  L201_006103 (91096773): CCR4-NOT transcription complex subunit 9 [K12606]
  L201_005799 (91096469): CCR4-NOT complex subunit CAF16 [K12608]
  L201_007168 (91097837): CCR4-NOT transcriptional complex subunit CAF120 [K12609]
  L201_002834 (91093505): ATP-dependent RNA helicase DDX6/DHH1 [K12614; EC 5.6.2.7]
  L201_007206 (91097875): DNA topoisomerase 2-associated protein PAT1 [K12617]
  L201_005643 (91096313): 5'-3' exoribonuclease 1 [K12618; EC 3.1.13.-]
  L201_006119 (91096789): 5'-3' exoribonuclease 2 [K12619; EC 3.1.13.-]
  L201_007614 (91098282): U6 snRNA-associated Sm-like protein LSm1 [K12620]
  L201_002615 (91093287): U6 snRNA-associated Sm-like protein LSm2 [K12621]
  L201_007131 (91097800): U6 snRNA-associated Sm-like protein LSm3 [K12622]
  L201_002903 (91093574): U6 snRNA-associated Sm-like protein LSm4 [K12623]
  L201_004462 (91095132): U6 snRNA-associated Sm-like protein LSm5 [K12624]
  L201_003463 (91094133): U6 snRNA-associated Sm-like protein LSm6 [K12625]
  L201_000548 (91091220): U6 snRNA-associated Sm-like protein LSm7 [K12626]
  L201_002604 (91093276): U6 snRNA-associated Sm-like protein LSm8 [K12627]
  L201_006794 (91097463): polyadenylate-binding protein [K13126]

This pathway is RNA degradation - Kwoniella dendrophila.
KEGG pathway kep03018
Class: Genetic Information Processing > Folding, sorting and degradation
